Organism: Methylorubrum populi BJ001. Proteins placed by automatic annotation (unreviewed entries).

Other members. Genes: lspA (Mpop_2281, B1Z8C3), lspA (Mpop_4118, B1ZCI5)

Pathway: lipoprotein biosynthesis (signal peptide cleavage) (protein modification) in Methylorubrum populi BJ001.
